# Sulfur Metabolism (SMP0423359)

Organism: Fusobacterium gonidiaformans 3-1-5R
Category: Metabolite Pathway / Metabolic
Propagated by homology from SMP0000939

## Summary
The sulfur metabolism pathway starts in three possible ways. The first is the uptake of sulfate through an active transport reaction via a sulfate transport system containing an ATP-binding protein which hydrolyses ATP. Sulfate is converted by the sulfate adenylyltransferase enzymatic complex to adenosine phosphosulfate through the addition of adenine from a molecule of ATP, along with one phosphate group. Adenosine phosphosulfate is further converted to phoaphoadenosine phosphosulfate through an ATP hydrolysis and dehydrogenation reaction by the adenylyl-sulfate kinase. Phoaphoadenosine phosphosulfate is finally dehydrogenated and converted to sulfite by phosphoadenosine phosphosulfate reductase. This reaction requires magnesium, and adenosine 3',5'-diphosphate is the bi-product. A thioredoxin is also oxidized. Sulfite can also be produced from the dehydrogenation of cyanide along with the conversion of thiosulfate to thiocyanate by the thiosulfate sulfurtransferase enzymatic complex. Sulfite next undergoes a series of reactions that lead to the production of pyruvic acid, which is a precursor for pathways such as gluconeogenesis. The first reaction in this series is the conversion of sulfite to hydrogen sulfide through hygrogenation and the deoxygenation of sulfite to form a water molecule. The reaction is catalyzed by the sulfite reductase [NADPH] flavoprotein alpha and beta components. Siroheme, 4Fe-4S, flavin mononucleotide, and FAD function as cofactors or prosthetic groups. Hydrogen sulfide next undergoes dehydrogenation in a reversible reaction to form L-Cysteine and acetic acid, via the cysteine synthase complex and the coenzyme pyridoxal 5'-phosphate. L-Cysteine is dehydrogenated and converted to 2-aminoacrylic acid (a bronsted acid) and hydrogen sulfide(which may be reused) by a larger enzymatic complex composed of cysteine synthase A/B, protein malY, cystathionine-β-lyase, and tryptophanase, along with the coenzyme pyridoxal 5'-phosphate. 2-aminoacrylic acid isomerizes to 2-iminopropanoate, which along with a water molecule and a hydrogen ion is lastly converted to pyruvic acid and ammonium in a spontaneous fashion. The second possible initial starting point for sulfur metabolism is the import of taurine(an alternate sulfur source) into the cytoplasm via the taurine ABC transporter complex. Taurine, oxoglutaric acid, and oxygen are converted to sulfite by the alpha-ketoglutarate-dependent taurine dioxygenase. Carbon dioxide, succinic acid, and aminoacetaldehyde are bi-products of this reaction. Sulfite next enters pyruvic acid synthesis as already described. The third variant of sulfur metabolism starts with the import of an alkyl sulfate into the cytoplasm via an aliphatic sulfonate ABC transporter complex which hydrolyses ATP. The alkyl sulfate is dehydrogenated and along with oxygen is converted to sulfite and an aldehyde by the FMNH2-dependent alkanesulfonate monooxygenase enzyme. Water and flavin mononucleotide(which is used in a subsequent reaction as a prosthetic group) are also produced. Sulfite is next converted to pyruvic acid by the process already described.

## Reactions among these elements
1. 2-Aminoacrylic acid => 2-iminopropanoate
2. 2-iminopropanoate + Water + Hydrogen Ion => Ammonium + Pyruvic acid

## Proteins
Spermidine/putrescine import ATP-binding protein PotA; DNA-directed RNA polymerase subunit beta'; Pyruvate dehydrogenase

## Genes in the diagram
FSBG_00683, potA, FSBG_00519, ilvA

## Compounds and other labels in the diagram
2-Aminoacrylic acid; 2-iminopropanoate; 4Fe-4S; Acetic acid; Adenosine 3',5'-diphosphate; Adenosine diphosphate; Adenosine phosphosulfate; Adenosine triphosphate; alkylsulfonate; Aminoacetaldehyde; Ammonium; an aldehyde; Carbon dioxide; Cyanide; FAD; Flavin Mononucleotide; FMNH2; Hydrogen Ion; Hydrogen sulfide; L-Cysteine; Magnesium; NADP; NADPH; O-Acetylserine; oxidized thioredoxin ; Oxoglutaric acid; Oxygen; Phosphate; Phosphoadenosine phosphosulfate; Protein; Pyridoxal 5'-phosphate; Pyrophosphate; Pyruvic acid; reduced thioredoxin; Siroheme; Succinic acid; Sulfate; Sulfite; Taurine; Thiamine; Thiocyanate; Thiosulfate; Water